L-Nδ-acetylornithine biosynthesis

Organism: Catharanthus roseus
Source: CroseusCyc enzyme list, placed on PMN pathways by enzyme name (computationally predicted pathway/genome database)

Steps:
1. L-glutamate + ATP => γ-L-glutamyl 5-phosphate + ADP (EC 2.7.2.11; GLUTKIN-RXN)
   enzyme: glutamate 5-kinase, encoded by CRO_100892, CRO_131683
2. γ-L-glutamyl 5-phosphate + NADPH + H+ => L-glutamate 5-semialdehyde + phosphate + NADP+ (EC 1.2.1.41; GLUTSEMIALDEHYDROG-RXN)
   enzyme: glutamate-5-semialdehyde dehydrogenase, encoded by CRO_100892, CRO_131683
3. an electron-transfer quinone + L-proline [in] => an electron-transfer quinol + H+ [in] + (S)-1-pyrroline-5-carboxylate [in] (EC 1.5.5.2; RXN-14903; location: inner membrane (sensu Gram-negative Bacteria))
   enzyme: proline dehydrogenase, encoded by CRO_132973
4. H+ + H2O + (S)-1-pyrroline-5-carboxylate <=> L-glutamate 5-semialdehyde (SPONTPRO-RXN; spontaneous)
5. L-glutamate + L-glutamate 5-semialdehyde => L-ornithine + 2-oxoglutarate (EC 2.6.1.13; ORNITHINE-GLU-AMINOTRANSFERASE-RXN)
   enzyme: ornithine aminotransferase, encoded by CRO_110128
   follows step 2
6. H2O + L-arginine => urea + L-ornithine (EC 3.5.3.1; ARGINASE-RXN)
   enzyme: arginase, encoded by CRO_110043
7. L-ornithine => L-Nδ-acetylornithine (EC 2.3.1; RXN-12667)
   no enzyme is linked to this step in the database
   follows step 5

Genes (5): CRO_100892, CRO_131683, CRO_132973, CRO_110128, CRO_110043

Identifier: PWY-6922
Synonyms: L-N5-acetylornithine biosynthesis; Nδ-acetyl-L-ornithine biosynthesis; L-N-delta-acetylornithine biosynthesis; L-N-delta-acetylornithine biosynthesis; Nδ-acetyl-L-ornithine biosynthesis; L-N5-acetylornithine biosynthesis
Pathway class: L-Ornithine Biosynthesis
Evidence in the reference record: experimental
References: PMID 21917546

Summary (from the reference record of this pathway):
General Background Plants produce a number of non-standard amino acids that are not incorporated into proteins, including L-Nδ-acetylornithine [PMID 11354600, 12720365, 21917546]. Although some of these amino acids participate in primary metabolism, others may play a role in plant defense by directly causing harm to the attacking pathogen or herbivore or by making nitrogen less available to it (see refs in [PMID 21917546]). Elevated levels of L-Nδ-acetylornithine are produced in response to attack by several different insects, as well as the volatile phytohormone methyl jasmonate (MeJA) in Arabidopsis, and this compound can be detected in phloem exudates. L-Nδ-acetylornithine appears to act as a defense compound against phloem-feeding herbivores in Arabidopsis thaliana col where its effects may be both direct and indirect [PMID 21917546]. L-Nδ-acetylornithine has been detected in a number of different plants, including 25 ecotypes of Arabidopsis thaliana col. Within its larger taxonomic family, the Brassicaceae, this compound was also detected in Arabidopsis shokei, Arabidopsis suecica, Capsella rubella and Boechera stricta but it was not found in at least nine other related species that were tested including Brassica oleracea, Camelina sativa, and Thellungiella salsuginea [PMID 21917546]. However, L-Nδ-acetylornithine has been reported to exist in a number of other non-Brassicaceae plant species including Corydalis ochotensis, Asplenium nidus, Bistorta bistortoides and in the seeds of legumes such as Medicago truncatula, but its presence in other species, including several grasses, remains controversial [PMID 11809451, 21917546]. Outside of plants, L-Nδ-acetylornithine has been detected in mushrooms and in sea cucumber, but it is unclear how this non-standard amino acid is produced in these organisms. About This Pathway L-Nδ-acetylornithine can be produced from at least three different amino acids, namely, proline, arginine, and glutamate, based on radiotracer studies. It is likely that these are first transformed into the non-standard amino acid L-ornithine before they are acetylated by NATA1 [PMID 21917546]. Up-regulation of the flux through this pathway in Arabidopsis thaliana col appears to be regulated, at least in part, through changes in NATA1 transcript levels since stimuli such as MeJA and insect herbivory appear to cause increased levels of NATA1 expression followed by increased levels of L-Nδ-acetylornithine. There is evidence that L-Nδ-acetylornithine must also be broken down in Arabidopsis, but the catabolic pathway has not been uncovered to date [PMID 21917546].
